Cell wall organisation > hemicellulose > arabinogalactan > biosynthesis > beta-1,3-galactosyltransferase
Brassica rapa, MapMan bin assignment (PLAZA 5.0)

Identifier: 21.2.5.1.1
Parent bin: Cell wall organisation > hemicellulose > arabinogalactan > biosynthesis

Genes assigned to this bin (15):
BraA05t20735Z BraA09t39751Z BraA08t34020Z BraA07t29225Z BraA05t20261Z BraA03t13056Z BraA05t21325Z BraA03t14767Z BraA08t34797Z BraA06t24028Z BraA04t17599Z BraA10t42643Z BraA09t38888Z BraA07t31832Z BraA05t22267Z
